Organism: Daphnia galeata. Proteins placed by automatic annotation (unreviewed entries).

Sub-pathway: L-serine from 3-phospho-D-glycerate
Step 1 of 3: phosphoglycerate dehydrogenase (EC 1.1.1.95). Genes: DGAL_LOCUS9394 (A0A8J2RN16)
  (2R)-3-phosphoglycerate + NAD(+) = 3-phosphooxypyruvate + NADH + H(+) [RHEA:12641]
Step 2 of 3: phosphoserine transaminase (EC 2.6.1.52). Genes: DGAL_LOCUS811 (A0A8J2VYL4)
  O-phospho-L-serine + 2-oxoglutarate = 3-phosphooxypyruvate + L-glutamate [RHEA:14329]
  4-(phosphooxy)-L-threonine + 2-oxoglutarate = (R)-3-hydroxy-2-oxo-4-phosphooxybutanoate + L-glutamate [RHEA:16573]

Not placed at a step:
Other members. Genes: DGAL_LOCUS807 (A0A8J2RAQ4), DGAL_LOCUS7606 (A0A8J2WJK3)

Pathway: L-serine biosynthesis (amino-acid biosynthesis) in Daphnia galeata.
